# XDH
Organism: Homo sapiens

Predicted complexes listed under this subunit:
- XDH, MTRFR [hu.MAP3]
- LPL, XDH, MTRFR [hu.MAP3]
- PON1, XDH, PON3 [hu.MAP3]
- XDH, MTRFR, HEMK1 [hu.MAP3]
- LPL, XDH, MTRFR, HEMK1 [hu.MAP3]